FAD biosynthesis in Brachyspira hyodysenteriae ATCC 27164

Class: Cofactor biosynthesis. Proteins placed by automatic annotation (unreviewed entries).

Sub-pathway: FAD from FMN
Step 1 of 1: FAD synthase (EC 2.7.7.2); riboflavin kinase (EC 2.7.1.26). Genes: BHYOB78_10585 (A0A3B6VTA6)
  FMN + ATP + H(+) = FAD + diphosphate [RHEA:17237]
  riboflavin + ATP = FMN + ADP + H(+) [RHEA:14357]
